Organism: Homo sapiens
Evidence: text mining, prediction, high-throughput screens or automatic expansion of pathway diagrams; not curated as such by hand

Text-mined or predicted regulation:
Transcription factors without a cited paper, each regulates transcription of [this gene product]: CTCF, FOXA1, GATA3, PRDM14, SOX2, STAT1, TFAP2C [PAZAR, DoRothEA confidence D]; MBD2 [ReMap, DoRothEA confidence D]

Target: SLC16A12
Identifier: Q6ZSM3
Protein name: Monocarboxylate transporter 12